Protein neddylation in Ptilorrhoa leucosticta

Class: Protein modification. Proteins placed by automatic annotation (unreviewed entries).

Other members. Genes: Uba3 (PTILEU_R11767, A0A7K8LSY4), Nae1 (PTILEU_R04919, A0A7K8M3D6)
